Ubiquinone biosynthesis in Testicularia cyperi

Class: Cofactor biosynthesis. Proteins placed by automatic annotation (unreviewed entries).

Member: 2-methoxy-6-polyprenyl-1,4-benzoquinol methylase (EC 2.1.1.201). Genes: COQ5 (BCV70DRAFT_197317, A0A317XZ67)
  a 2-methoxy-6-(all-trans-polyprenyl)benzene-1,4-diol + S-adenosyl-L-methionine = a 5-methoxy-2-methyl-3-(all-trans-polyprenyl)benzene-1,4-diol + S-adenosyl-L-homocysteine + H(+) [RHEA:28286]
Member: 3-demethylubiquinol 3-O-methyltransferase (EC 2.1.1.64); polyprenyldihydroxybenzoate methyltransferase (EC 2.1.1.114). Genes: COQ3 (BCV70DRAFT_197966, A0A317Y0P8)
  a 3-demethylubiquinol + S-adenosyl-L-methionine = a ubiquinol + S-adenosyl-L-homocysteine + H(+) [RHEA:44380]
  a 3-demethylubiquinone + S-adenosyl-L-methionine = a ubiquinone + S-adenosyl-L-homocysteine [RHEA:81215]
  a 3,4-dihydroxy-5-(all-trans-polyprenyl)benzoate + S-adenosyl-L-methionine = a 4-hydroxy-3-methoxy-5-(all-trans-polyprenyl)benzoate + S-adenosyl-L-homocysteine + H(+) [RHEA:44452]
Member: 4-hydroxybenzoate polyprenyltransferase (EC 2.5.1.39). Genes: BCV70DRAFT_200082 (A0A317XR89)
  an all-trans-polyprenyl diphosphate + 4-hydroxybenzoate = a 4-hydroxy-3-(all-trans-polyprenyl)benzoate + diphosphate [RHEA:44504]
Member: 3-demethoxyubiquinol 3-hydroxylase (EC 1.14.99.60). Genes: COQ7 (BCV70DRAFT_199097, A0A317XUS4)
  a 5-methoxy-2-methyl-3-(all-trans-polyprenyl)benzene-1,4-diol + AH2 + O2 = a 3-demethylubiquinol + A + H2O [RHEA:50908]
Member: 4-hydroxy-3-methoxy-5-polyprenylbenzoate decarboxylase (EC 4.1.1.130). Genes: COQ4 (BCV70DRAFT_91968, A0A317XER1)
  a 4-hydroxy-3-methoxy-5-(all-trans-polyprenyl)benzoate + H(+) = a 2-methoxy-6-(all-trans-polyprenyl)phenol + CO2 [RHEA:81179]
